Organism: Anthoceros agrestis
Source: MapMan bin assignment (PLAZA 5.0)

Genes assigned to this bin (2):
- AagrBONN_evm.TU.Sc2ySwM_228.1331
- AagrBONN_evm.TU.Sc2ySwM_228.1245

MapMan bin: Chromatin organisation > nucleosome remodeling > SWR1 chromatin remodeling complex > SWR1/NuA4-complexes shared module > recruitment factor component SWC4
Identifier: 12.4.4.7.3
Parent bin: Chromatin organisation > nucleosome remodeling > SWR1 chromatin remodeling complex > SWR1/NuA4-complexes shared module
